Inorganic Ion Transport and Metabolism in Arcanobacterium urinimassiliense Marseille P3248
Subsystem of EMBL GEMs Arcanobacterium urinimassiliense Marseille P3248, a genome-scale metabolic model of Arcanobacterium urinimassiliense Marseille P3248. It holds 24 reactions and 7 genes.
The model file names no subsystems; reactions are grouped by the subsystem or pathway that their identifiers have in BiGG, VMH, KEGG or MetaCyc, so a group may be only a fragment of its pathway.

- ATP [cytosol] + H2O [cytosol] + Fe-enterobactin [periplasm] → ADP [cytosol] + Fe-enterobactin [cytosol] + H+ [cytosol] + Phosphate [cytosol]. Fe-enterobactin transport via ABC system (periplasm) (EC 3.6.3.34), no gene assigned.
- 2 Fe-enterobactin + Reduced FMN → 2 Enterochelin + 2 Fe2+ + FMN + 2 H+ in the cytosol. Fe-enterobactin reduction (Fe(III)-unloading), no gene assigned.
- Fe2+ [cytosol] + H+ [periplasm] → H+ [cytosol] + Fe2+ [periplasm]. Iron (Fe+2) transport out via proton antiport (periplasm), encoded by WP_073996144.1.
- Fe2+ [periplasm] + H+ [periplasm] → Fe2+ [cytosol] + H+ [cytosol]. Iron (II) transport in via proton symport (periplasm), encoded by WP_073996565.1.
- 4 Fe2+ + 4 H+ + O2 → 4 Fe3+ + 2 H2O in the periplasm. Ferroxidase (EC 1.16.3.1), no gene assigned.
- Enterochelin [periplasm] + H+ [periplasm] → H+ [cytosol] + Enterochelin [extracellular space]. Enterochelin transport (secretion periplasm), no gene assigned.
- Hydrogen sulfide + 2 O2 → 2 H+ + Sulfate in the cytosol. Hydrogen sulfide oxidation, no gene assigned.
- H+ [periplasm] + Potassium [periplasm] → H+ [cytosol] + Potassium [cytosol]. Potassium transport in via proton symport (periplasm), encoded by WP_073997002.1.
- Mn2+ [cytosol] + H+ [periplasm] → H+ [cytosol] + Mn2+ [periplasm]. Manganese (Mn+2) transport out via proton antiport (periplasm), encoded by WP_073996144.1 or WP_084789865.1.
- Sodium [cytosol] + 2 H+ [periplasm] → 2 H+ [cytosol] + Sodium [periplasm]. Sodium proton antiporter (H:NA is 2) (periplasm), encoded by WP_084790008.1.
- Ammonium [periplasm] ⇌ Ammonium [cytosol]. Ammonia reversible transport (periplasm), spontaneous (no gene).
- O2 [periplasm] ⇌ O2 [cytosol]. O2 transport via diffusion (periplasm), spontaneous (no gene).
- H+ [periplasm] + Phosphate [periplasm] ⇌ H+ [cytosol] + Phosphate [cytosol]. Phosphate reversible transport via symport (periplasm), encoded by WP_073996762.1.
- ATP [cytosol] + H2O [cytosol] + Salmochelin-S4-Fe-III [periplasm] → ADP [cytosol] + H+ [cytosol] + Phosphate [cytosol] + Salmochelin-S4-Fe-III [cytosol]. Salmochelin S4 Fe III transport via ABC system periplasm, no gene assigned.
- Reduced FMN + 2 Salmochelin-S4-Fe-III → 2 Fe2+ + FMN + 2 H+ + 2 Salmochelin-S4 in the cytosol. Salmochelin S4 Fe III reduction Fe III unloading, no gene assigned.
- H+ [periplasm] + Salmochelin-S4 [periplasm] → H+ [cytosol] + Salmochelin-S4 [extracellular space]. Salmochelin S4 transport secretion periplasm, no gene assigned.
- Co2+ [cytosol] + H+ [periplasm] → H+ [cytosol] + Co2+ [periplasm]. Cobalt (Co+2) transport out via proton antiport (periplasm), encoded by WP_073996144.1 or WP_084789865.1.
- Co2+ [periplasm] → Co2+ [cytosol]. Cobalt transport in via permease (no H+), no gene assigned.
- ATP [cytosol] + Cu2+ [cytosol] + H2O [cytosol] → ADP [cytosol] + H+ [cytosol] + Phosphate [cytosol] + Cu2+ [periplasm]. Copper (Cu+2) ABC transporter (periplasm) (EC 3.6.3.4), encoded by WP_073995925.1.
- Cu2+ [periplasm] → Cu2+ [cytosol]. Copper transport in via permease (no H+), no gene assigned.
- Nickel [cytosol] + H+ [periplasm] → H+ [cytosol] + Nickel [periplasm]. Nickle (Ni+2) transport out via proton antiport (periplasm), encoded by WP_073996144.1 or WP_084789865.1.
- Nickel [periplasm] → Nickel [cytosol]. Nickel (+2) transport in via permease (no H+), no gene assigned.
- Zinc [cytosol] + H+ [periplasm] → H+ [cytosol] + Zinc [periplasm]. Zinc (Zn+2) transport out via proton antiport (periplasm), encoded by WP_073996144.1 or WP_084789865.1.
- ATP [cytosol] + H2O [cytosol] + Zinc [periplasm] → ADP [cytosol] + H+ [cytosol] + Phosphate [cytosol] + Zinc [cytosol]. Zinc (Zn+2) transport via ABC system (periplasm) (EC 3.6.3.5), no gene assigned.